A KEGG organism pathway
Organism: Coccidioides posadasii (Eukaryotes > Fungi > Ascomycetes > Eurotiomycetes)
Derived from the reference map by orthology, which does not show that the pathway is active here.

[Reaction sequence 1]
Step 1: L-Ornithine <=> L-Glutamate 5-semialdehyde. L-Ornithine + 2-Oxoglutarate <=> L-Glutamate 5-semialdehyde + L-Glutamate (R00667, EC 2.6.1.13). Catalysed by ornithine--oxo-acid transaminase: CPC735_020120.
Step 2: L-Glutamate 5-semialdehyde <=> (S)-1-Pyrroline-5-carboxylate. L-Glutamate 5-semialdehyde <=> (S)-1-Pyrroline-5-carboxylate + H2O (R03314). Non-enzymatic.
Step 3: (S)-1-Pyrroline-5-carboxylate <=> L-Proline. L-Proline + NAD+ <=> (S)-1-Pyrroline-5-carboxylate + NADH + H+ (R01248, EC 1.5.1.2). Catalysed by pyrroline-5-carboxylate reductase: CPC735_065580. Alternatively: L-Proline + NADP+ <=> (S)-1-Pyrroline-5-carboxylate + NADPH + H+ (R01251, EC 1.5.1.2). Catalysed by pyrroline-5-carboxylate reductase: CPC735_065580.
Step 4: L-Proline => (S)-1-Pyrroline-5-carboxylate. L-Proline + Quinone <=> (S)-1-Pyrroline-5-carboxylate + Hydroquinone (R01253, EC 1.5.5.2). Catalysed by proline dehydrogenase: CPC735_022720.

[Reaction sequence 2]
Step 1: L-Glutamate => L-Glutamyl 5-phosphate. ATP + L-Glutamate <=> ADP + L-Glutamyl 5-phosphate (R00239, EC 2.7.2.11). Catalysed by glutamate 5-kinase: CPC735_053940.
Step 2: L-Glutamyl 5-phosphate => L-Glutamate 5-semialdehyde. L-Glutamate 5-semialdehyde + Orthophosphate + NADP+ <=> L-Glutamyl 5-phosphate + NADPH + H+ (R03313, EC 1.2.1.41). Catalysed by glutamate-5-semialdehyde dehydrogenase: CPC735_001910.
Step 3: L-Glutamate 5-semialdehyde <=> (S)-1-Pyrroline-5-carboxylate. L-Glutamate 5-semialdehyde <=> (S)-1-Pyrroline-5-carboxylate + H2O (R03314). Non-enzymatic.
Step 4: (S)-1-Pyrroline-5-carboxylate <=> L-Proline. Reaction R01251 (CPC735_065580), as in step 3 of reaction sequence 1.

[Reaction sequence 3]
Step 1: L-Arginine => L-Ornithine. L-Arginine + H2O <=> L-Ornithine + Urea (R00551, EC 3.5.3.1). Catalysed by arginase: CPC735_005980.
Step 2: L-Ornithine => Putrescine. L-Ornithine <=> Putrescine + CO2 (R00670, EC 4.1.1.17). Catalysed by ornithine decarboxylase: CPC735_063190, CPC735_019120.

[Reaction sequence 4 (genes listed for only part of it)]
Step 1: L-Arginine => Agmatine. Reaction R00566. No gene is listed for this step.
Step 2: Agmatine => Putrescine. Reaction R01157. No gene is listed for this step.
Step 3: New starting compound: S-Adenosyl-L-methionine => S-Adenosylmethioninamine. S-Adenosyl-L-methionine + H+ <=> S-Adenosylmethioninamine + CO2 (R00178, EC 4.1.1.50). Catalysed by S-adenosylmethionine decarboxylase: CPC735_030450.
Step 4: S-Adenosylmethioninamine + Putrescine => Spermidine. S-Adenosylmethioninamine + Putrescine <=> 5'-Methylthioadenosine + Spermidine (R01920, EC 2.5.1.16). Catalysed by spermidine synthase: CPC735_024100.

[Further reactions]
  N4-Acetylaminobutanal => 4-Acetamidobutanoate. N4-Acetylaminobutanal + NAD+ + H2O <=> 4-Acetamidobutanoate + NADH + H+ (R05050, EC 1.2.1.3). Catalysed by aldehyde dehydrogenase (NAD+): CPC735_022760, CPC735_023850, CPC735_063850.
  L-Arginine <=> Guanidinoacetate. L-Arginine + Glycine <=> L-Ornithine + Guanidinoacetate (R00565, EC 2.1.4.1). Catalysed by glycine amidinotransferase: CPC735_027330.
  L-Glutamate 5-semialdehyde => L-Glutamate. L-Glutamate 5-semialdehyde + NADP+ + H2O <=> L-Glutamate + NADPH + H+ (R13148, EC 1.2.1.88). Catalysed by 1-pyrroline-5-carboxylate dehydrogenase: CPC735_033140.
  4-Guanidinobutanamide => 4-Guanidinobutanoate. 4-Guanidinobutanamide + H2O <=> 4-Guanidinobutanoate + Ammonia (R03180, EC 3.5.1.4). Catalysed by amidase: CPC735_046390, CPC735_052230, CPC735_001250, CPC735_023420, CPC735_043620, CPC735_024380, CPC735_040140, CPC735_037290, CPC735_012810.
  4-Aminobutanoate => 4-Guanidinobutanoate. L-Arginine + 4-Aminobutanoate <=> L-Ornithine + 4-Guanidinobutanoate (R01989, EC 2.1.4.1). Catalysed by glycine amidinotransferase: CPC735_027330.
  4-Aminobutyraldehyde => 4-Aminobutanoate. 4-Aminobutyraldehyde + NADP+ + H2O <=> 4-Aminobutanoate + NADPH + H+ (R01986, EC 1.2.1.3). Catalysed by aldehyde dehydrogenase (NAD+): CPC735_022760, CPC735_023850, CPC735_063850.
  4-Aminobutyraldehyde => 4-Aminobutanoate. 4-Aminobutyraldehyde + NAD+ + H2O <=> 4-Aminobutanoate + NADH + H+ (R02549, EC 1.2.1.3). Catalysed by aldehyde dehydrogenase (NAD+): CPC735_022760, CPC735_023850, CPC735_063850.
  L-Glutamate 5-semialdehyde => L-Glutamate. L-Glutamate 5-semialdehyde + NAD+ + H2O <=> L-Glutamate + NADH + H+ (R00245, EC 1.2.1.88). Catalysed by 1-pyrroline-5-carboxylate dehydrogenase: CPC735_033140.
  (S)-1-Pyrroline-5-carboxylate => L-Glutamate. (S)-1-Pyrroline-5-carboxylate + NAD+ + 2 H2O <=> L-Glutamate + NADH + H+ (R00707, EC 1.2.1.88). Catalysed by 1-pyrroline-5-carboxylate dehydrogenase: CPC735_033140.
  L-Proline => Hydroxyproline. L-Proline + 2-Oxoglutarate + Oxygen <=> Hydroxyproline + Succinate + CO2 (R01252, EC 1.14.11.2). Catalysed by prolyl 4-hydroxylase: CPC735_022610.
  L-1-Pyrroline-3-hydroxy-5-carboxylate => Hydroxyproline. Hydroxyproline + NAD+ <=> L-1-Pyrroline-3-hydroxy-5-carboxylate + NADH + H+ (R03291, EC 1.5.1.2). Catalysed by pyrroline-5-carboxylate reductase: CPC735_065580.
  L-1-Pyrroline-3-hydroxy-5-carboxylate => Hydroxyproline. Hydroxyproline + NADP+ <=> L-1-Pyrroline-3-hydroxy-5-carboxylate + NADPH + H+ (R03293, EC 1.5.1.2). Catalysed by pyrroline-5-carboxylate reductase: CPC735_065580.
  L-4-Hydroxyglutamate semialdehyde => L-erythro-4-Hydroxyglutamate. L-erythro-4-Hydroxyglutamate + NADH + H+ <=> L-4-Hydroxyglutamate semialdehyde + NAD+ + H2O (R05051, EC 1.2.1.88). Catalysed by 1-pyrroline-5-carboxylate dehydrogenase: CPC735_033140.
  L-erythro-4-Hydroxyglutamate => (4R)-4-Hydroxy-2-oxoglutarate. L-erythro-4-Hydroxyglutamate + 2-Oxoglutarate <=> (4R)-4-Hydroxy-2-oxoglutarate + L-Glutamate (R05052, EC 2.6.1.1). Catalysed by aspartate aminotransferase, cytoplasmic: CPC735_041480, CPC735_052740; aspartate aminotransferase, mitochondrial: CPC735_049890.
  (4R)-4-Hydroxy-2-oxoglutarate => Glyoxylate + Pyruvate. (4R)-4-Hydroxy-2-oxoglutarate <=> Pyruvate + Glyoxylate (R00471, EC 4.1.3.16). Catalysed by 4-hydroxy-2-oxoglutarate aldolase: CPC735_032800, CPC735_059910.
  L-1-Pyrroline-3-hydroxy-5-carboxylate => L-erythro-4-Hydroxyglutamate. L-1-Pyrroline-3-hydroxy-5-carboxylate + NAD+ + 2 H2O <=> L-erythro-4-Hydroxyglutamate + NADH + H+ (R04444, EC 1.2.1.88). Catalysed by 1-pyrroline-5-carboxylate dehydrogenase: CPC735_033140.
  L-1-Pyrroline-3-hydroxy-5-carboxylate => L-erythro-4-Hydroxyglutamate. L-1-Pyrroline-3-hydroxy-5-carboxylate + NADP+ + 2 H2O <=> L-erythro-4-Hydroxyglutamate + NADPH + H+ (R04445, EC 1.2.1.88). Catalysed by 1-pyrroline-5-carboxylate dehydrogenase: CPC735_033140.
  D-Proline => 1-Pyrroline-2-carboxylate. D-Proline + Oxygen <=> 1-Pyrroline-2-carboxylate + Hydrogen peroxide (R02894, EC 1.4.3.3). Catalysed by D-amino-acid oxidase: CPC735_015460, CPC735_062000.

[Other genes on the map]
  CPC735_055150: Agmatinase, putative [K25365; EC 3.5.3.7, 3.5.3.10]
  CPC735_059740: agmatinase, putative [K25365; EC 3.5.3.7, 3.5.3.10]

Name of this pathway: Arginine and proline metabolism - Coccidioides posadasii
KEGG pathway cpw00330
Class: Metabolism > Amino acid metabolism

[Modules complete in this genome]
  Polyamine biosynthesis, arginine => ornithine => putrescine (M00134)
  Proline biosynthesis, glutamate => proline (M00015)
  Proline degradation, proline => glutamate (M00970)
  Proline metabolism (M00972)
